1,2-propanediol degradation in Eubacterium coprostanoligenes

Class: Polyol metabolism. Proteins placed by automatic annotation (unreviewed entries).

Member: phosphate propanoyltransferase (EC 2.3.1.222). Genes: SAMN02745114_01628 (A0A1T4NJN7)
  propanoyl-CoA + phosphate = propanoyl phosphate + CoA [RHEA:28046]
